Organism: Haloprofundus halobius SEDH52, genome GCF_020097835.1 (Euryarchaeota); 5 of 15 orthologous groups of one pathway present.

- FabG, 3-oxoacyl-[acyl-carrier-protein] reductase (COG1028; EC 1.1.1.100): LAQ74_RS01855 (WP_224334285.1, 230 aa), LAQ74_RS02690 (WP_224334746.1, 234 aa), LAQ74_RS03215 (WP_224335034.1, 258 aa), LAQ74_RS03235 (WP_224335043.1, 236 aa), LAQ74_RS05615 (WP_317987384.1, 257 aa), LAQ74_RS07795 (WP_224336801.1, 281 aa), LAQ74_RS10710 (WP_224332541.1, 262 aa), LAQ74_RS11470 (WP_224332680.1, 271 aa), LAQ74_RS11645 (WP_224332714.1, 253 aa), LAQ74_RS12855 (WP_224332933.1, 245 aa), LAQ74_RS13320 (WP_224333019.1, 257 aa), LAQ74_RS13585 (WP_224333071.1, 261 aa), LAQ74_RS17025 (WP_224337808.1, 260 aa), LAQ74_RS17665 (WP_224337989.1, 288 aa), LAQ74_RS18355 (WP_224337618.1, 280 aa), LAQ74_RS18460 (WP_224337651.1, 257 aa), LAQ74_RS18540 (WP_224337673.1, 267 aa)
  a (3R)-hydroxyacyl-[ACP] + NADP(+) = a 3-oxoacyl-[ACP] + NADPH + H(+)
- PaaJ, Acetyl-CoA acetyltransferase (COG0183; EC 2.3.1.9): LAQ74_RS08615 (WP_224332151.1, 384 aa), LAQ74_RS10070 (WP_224332421.1, 388 aa), LAQ74_RS13280 (WP_224333011.1, 387 aa), LAQ74_RS16525 (WP_224333657.1, 377 aa), LAQ74_RS17930 (WP_224337454.1, 391 aa)
  2 acetyl-CoA = acetoacetyl-CoA + CoA
- FadB, 3-hydroxyacyl-CoA dehydrogenase (COG1250; EC 1.1.1.35): LAQ74_RS03515 (WP_224335164.1, 659 aa), LAQ74_RS05315 (WP_224335778.1, 293 aa), LAQ74_RS07275 (WP_224336539.1, 285 aa)
  a (3S)-3-hydroxyacyl-CoA + NAD(+) = a 3-oxoacyl-CoA + NADH + H(+)
- CaiD, Enoyl-CoA hydratase/carnithine racemase (COG1024; EC 4.2.1.17;EC 4.2.1.149): LAQ74_RS03515 (WP_224335164.1, 659 aa), LAQ74_RS05310 (WP_224335777.1, 281 aa), LAQ74_RS07365 (WP_224336593.1, 271 aa), LAQ74_RS07565 (WP_224336693.1, 257 aa), LAQ74_RS13300 (WP_224333015.1, 254 aa), LAQ74_RS16680 (WP_224333684.1, 233 aa), LAQ74_RS17925 (WP_224337452.1, 255 aa)
  (1) a 4-saturated-(3S)-3-hydroxyacyl-CoA = a (3E)-enoyl-CoA + H2O. (2) a (3S)-3-hydroxyacyl-CoA = a (2E)-enoyl-CoA + H2O; (R)-carnitinyl-CoA = crotonobetainyl-CoA + H2O
- CaiA, Acyl-CoA dehydrogenase (COG1960; EC 1.3.99.-): LAQ74_RS03670 (WP_224335200.1, 132 aa), LAQ74_RS04110 (WP_224335351.1, 382 aa), LAQ74_RS06475 (WP_224336260.1, 382 aa), LAQ74_RS06875 (WP_224336402.1, 380 aa), LAQ74_RS07070 (WP_224336476.1, 380 aa), LAQ74_RS13310 (WP_224333017.1, 404 aa), LAQ74_RS13945 (WP_224333140.1, 387 aa)
Not found in this genome: AccA (COG0825), AccB (COG0511), AccC (COG0439), AccD (COG0777), FabD (COG0331), FabH (COG0332), FabA (COG0764), FabI (COG0623), FabB (COG0304), AcpP (COG0236)

Pathway or system: Fatty acids biosynthesis.
